pyrimidine deoxyribonucleotide phosphorylation

Organism: Zea mays CML228
Source: MaizeGDB_E2P2_CML228 E2P2 pathway table (computationally predicted pathway/genome database)

Identifier: PWY-7197
Pathway class: Metabolic Clusters; Pyrimidine Nucleotide Salvage
Evidence in the reference record: experimental

Summary (from the reference record of this pathway):
General Background Deoxyribonucleotides are synthesised de novo at the diphosphate level through reduction of the 2’-hydroxyl group of the corresponding ribonucleotides (see pyrimidine deoxyribonucleotides de novo biosynthesis I). This reduction is mediated by the key enzyme ribonucleoside-diphosphate reductase. The de novo synthesis of ribonucleotides is very expensive, and organisms have adapted to salvage potential precursors from their environment. Since nucleotides can not be imported into the cell due to the negative charge of the phosphate groups, salvage is limited to free bases and nucleosides. Salvage is very important for many types of organisms and cells. It has been shown that in quiescent or terminally differentiated mammalian cells, resting in the G0 phase, ribonucleotide reductase is not produced due to a block during transcription and the cells rely on salvage for deoxyribonucleotides for DNA repair [PMID 3044582, 1696835]. Similarly, the salvage pathway is the sole provider of deoxyribonucleotides to be used in DNA repair or mitochondrial DNA replication in G1 cells. Studies with the plant Arabidopsis thaliana showed that uracil salvage is necessary for early development [PMID 19563437] and that uridine salvage plays a crucial role in photoassimilate allocation and partioning [PMID 21828290]. The deoxyribonucleosides enter through the cell membrane by facilitated diffusion via a low affinity, high capacity, non-concentrative nucleoside carrier protein with a wide specificity, possessed by almost all animal cells [PMID 3048401]. The next step in the salvage pathway is the phosphorylation of the nucleosides to monophosphates. Once phosphorylation occurs, the nucleotides are trapped intracellularly due to their negative charge. About This Pathway As shown in the pathway pyrimidine deoxyribonucleosides salvage, the deoxyribonucleosides are imported into the cell and phosphorylated by deoxyribonucleoside kinases at the 5' position. The monophosphates are then phosphorylated further to form the triphosphates that are required for DNA synthesis, as described in this pathway. dTMP is phosphorylated to the diphosphate form by a specific dTMP kinase (EC 2.7.4.9), while dCMP is phosphorylated in eukaryotes by the bifunctional UMP/CMP kinase (EC 2.7.4.14) and in prokaryotes by a dedicated (d)CMP kinase (EC 2.7.4.25). Both diphosphates, dUDP and dCDP, are phosphorylated to the triphosphate forms by the broad-substrate range nucleoside-diphosphate kinase (EC 2.7.4.6).

Reactions in order:
1. ATP + dCMP => ADP + dCDP (EC 2.7.4.25, 2.7.4.14, 2.7.4.13; RXN-7913)
   enzyme: (d)CMP kinase, encoded by Zm00022ab261080
2. ATP + dCDP => ADP + dCTP (EC 2.7.4.6; DCDPKIN-RXN)
   enzyme: nucleoside-diphosphate kinase, encoded by Zm00022ab023480, Zm00022ab167540, Zm00022ab180940, Zm00022ab184480, Zm00022ab302960, Zm00022ab327740, Zm00022ab351190, Zm00022ab416320, Zm00022ab416510, Zm00022ab427430
3. ATP + dTMP => ADP + dTDP (EC 2.7.4.12, 2.7.4.13, 2.7.4.9; DTMPKI-RXN)
   no enzyme is linked to this step in the database
4. ATP + dTDP => ADP + dTTP (EC 2.7.4.6; DTDPKIN-RXN)
   enzyme: nucleoside-diphosphate kinase, encoded by Zm00022ab023480, Zm00022ab167540, Zm00022ab180940, Zm00022ab184480, Zm00022ab302960, Zm00022ab327740, Zm00022ab351190, Zm00022ab416320, Zm00022ab416510, Zm00022ab427430

Genes (11): Zm00022ab261080, Zm00022ab023480, Zm00022ab167540, Zm00022ab180940, Zm00022ab184480, Zm00022ab302960, Zm00022ab327740, Zm00022ab351190, Zm00022ab416320, Zm00022ab416510, Zm00022ab427430
